# KEGG_D-TYROSYL-TRNA(TYR)_DEACYLASE

Organism: Populus trichocarpa
Source: PlantGSEA

D-tyrosyl-tRNA(Tyr) deacylase

Genes (1):
Potri.011G062200
